NPFF
Organism: Homo sapiens
Modification: phosphorylation
Evidence: text mining, prediction, high-throughput screens or automatic expansion of pathway diagrams; not curated as such by hand; the effect may be indirect
Protein name: Pro-FMRFamide-related neuropeptide FF

Proteins and sites reported downstream:
OPRM1: Ser377 [REACH; PMID 22375000]